Organism: Domibacillus antri. Proteins placed by automatic annotation (unreviewed entries).

Sub-pathway: acetoacetate from (S)-3-hydroxy-3-methylglutaryl-CoA
Step 1 of 1: hydroxymethylglutaryl-CoA lyase (EC 4.1.3.4). Genes: BTO30_06660 (A0A1Q8Q6T6)
  (3S)-3-hydroxy-3-methylglutaryl-CoA = acetoacetate + acetyl-CoA [RHEA:24404]

Pathway: (S)-3-hydroxy-3-methylglutaryl-CoA degradation (metabolic intermediate metabolism) in Domibacillus antri.
